Osmoregulated periplasmic glucan (OPG) biosynthesis in Vreelandella rituensis

Class: Glycan metabolism. Proteins placed by automatic annotation (unreviewed entries).

Other members. Genes: DU506_05195 (A0A368U773)
